One subsystem of Path2Models BMID000000141145, a genome-scale metabolic model of Tetrahymena thermophila (strain SB210): 3 reactions and 9 genes.
The model assigns no subsystems; reactions are grouped by the KEGG pathway of their KEGG reaction, so a group may be only a fragment of its pathway. Arrows are two-way because the pipeline did not curate directions.

reaction | equation | compartment | EC | gene rule | PMID
riboflavin-5-phosphate phosphohydrolase (acid optimum) | H2O + flavin mononucleotide <=> riboflavin + phosphate | intracellular | 3.1.3.-, 3.1.3.2 | TTHERM_00415620 or TTHERM_00529800 or TTHERM_00885820 or TTHERM_00930840 or TTHERM_00930850 or TTHERM_00997700 or TTHERM_01050660 or TTHERM_01193550 | -
ATP:riboflavin 5'-phosphotransferase | H(+) + flavin mononucleotide + ADP <=> riboflavin + ATP | intracellular | 2.7.1.26 | TTHERM_00171630 | -
CTP:riboflavin 5'-phosphotransferase | H(+) + CDP + flavin mononucleotide <=> riboflavin + CTP(3-) | intracellular | 2.7.1.161 | TTHERM_00171630 | -

Subsystem: Riboflavin metabolism